EMBL GEMs Mycobacterium riyadhense DSM 45176: Fatty Acid Metabolism
Organism: Mycobacterium riyadhense DSM 45176
10 reactions and 9 genes.
The model file names no subsystems; reactions are grouped by the subsystem or pathway that their identifiers have in BiGG, VMH, KEGG or MetaCyc, so a group may be only a fragment of its pathway.

- H+ + NADPH + O2 + Palmitoyl-CoA (n-C16:0CoA) => 2 H2O + Hexadecenoyl-CoA (n-C16:1CoA) + NADP+ in the cytosol. Palmitoyl CoA desaturase  n C160CoA   n C161CoA (EC 1.14.19.1), encoded by AADZ78_RS06510.
- H+ + NADPH + O2 + Stearoyl-CoA (n-C18:0CoA) => 2 H2O + NADP+ + Octadecenoyl-CoA (n-C18:1CoA) in the cytosol. Stearoyl CoA desaturase  n C180CoA   n C181CoA (EC 1.14.19.1), encoded by desA1 or AADZ78_RS21175.
- ATP + 9 CoA + 7 FAD + 8 H2O + 8 NAD+ + Octadecenoate (n-C18:1) => 9 Acetyl-CoA + AMP + 7 FADH2 + 8 H+ + 8 NADH + Diphosphate in the cytosol. FAO10, encoded by WP_085248389.1 and AADZ78_RS22810 and AADZ78_RS22815 and AADZ78_RS19370.
- ATP + 8 CoA + 6 FAD + 7 H2O + Hexadecenoate (n-C16:1) + 7 NAD+ => 8 Acetyl-CoA + AMP + 6 FADH2 + 7 H+ + 7 NADH + Diphosphate in the cytosol. FAO11, encoded by WP_085248389.1 and AADZ78_RS22810 and AADZ78_RS22815 and AADZ78_RS19370.
- ATP + 8 CoA + 7 FAD + 7 H2O + Hexadecanoate (n-C16:0) + 7 NAD+ => 8 Acetyl-CoA + AMP + 7 FADH2 + 7 H+ + 7 NADH + Diphosphate in the cytosol. Fatty acid oxidation (n-C16:0), encoded by WP_085248389.1 and AADZ78_RS22810 and AADZ78_RS22815 and AADZ78_RS19370.
- ATP + 9 CoA + 8 FAD + 8 H2O + 8 NAD+ + Octadecanoate (n-C18:0) => 9 Acetyl-CoA + AMP + 8 FADH2 + 8 H+ + 8 NADH + Diphosphate in the cytosol. Fatty acid oxidation (octadecanoate), encoded by WP_085248389.1 and AADZ78_RS22810 and AADZ78_RS22815 and AADZ78_RS19370.
- Dodecanoate (n-C12:0) + 3 H+ + Malonyl-CoA + 2 NADPH => CO2 + CoA + H2O + 2 NADP+ + Tetradecanoate (n-C14:0) in the cytosol. Fatty acid synthase  n C140 (EC 2.3.1.85), encoded by AADZ78_RS04195.
- ATP + 7 CoA + 6 FAD + 6 H2O + 6 NAD+ + Tetradecanoate (n-C14:0) => 7 Acetyl-CoA + AMP + 6 FADH2 + 6 H+ + 6 NADH + Diphosphate in the cytosol. Fatty acid oxidation (tetradecanoate), encoded by WP_085248389.1 and AADZ78_RS22810 and AADZ78_RS22815 and AADZ78_RS19370.
- 3 H+ + Malonyl-CoA + 2 NADPH + Octadecanoate (n-C18:0) => CO2 + CoA + H2O + 2 NADP+ + Arachidic acid in the cytosol. FAS200, no gene assigned.
- H2O + Phosphatidyl 1D myo inositol => 1,2-Diacyl-sn-glycerol (dihexadecanoyl, n-C16:0) + H+ + 1D-myo-Inositol 1-phosphate in the cytosol. PLCD, encoded by AADZ78_RS13130.